One subsystem of ecModel (Yeast-Species-GEMs, ec_Dekkera_bruxellensis_GEM), a genome-scale metabolic model of Brettanomyces bruxellensis: 29 reactions and 15 genes.

- H2O + maltose => 2 D-glucose in the cytoplasm. alpha-glucosidase (EC 3.2.1.10, 3.2.1.20), encoded by Dekkera_bruxellensis@Seq_3150 or A0A3F2Y3J4_DEKBR or Dekkera_bruxellensis@Seq_3790 or Dekkera_bruxellensis@Seq_4499.
- ATP + D-glucose => pmet_r_0534 in the cytoplasm. hexokinase (D-glucose:ATP) (arm), encoded by A0A3F2YAF6_DEKBR or A0A3F2XYW0_DEKBR or A0A3F2Y4Q4_DEKBR.
- 1.8618e-07 prot_A0A3F2YAF6 + pmet_r_0534 => ADP + D-glucose 6-phosphate + H+ in the cytoplasm. hexokinase (D-glucose:ATP) (No1), encoded by A0A3F2YAF6_DEKBR.
- D-glucose 6-phosphate => D-glucose 1-phosphate in the cytoplasm. phosphoglucomutase (EC 5.4.2.2), encoded by A0A3F2Y1L3_DEKBR.
- D-glucose 1-phosphate => D-glucose 6-phosphate in the cytoplasm. phosphoglucomutase (reversible) (EC 5.4.2.2), encoded by A0A3F2Y1L3_DEKBR.
- D-glucose 1-phosphate + UDP-D-galactose => alpha-D-galactose 1-phosphate + UDP-D-glucose in the cytoplasm. UDPglucose--hexose-1-phosphate uridylyltransferase (reversible) (EC 2.7.7.12), encoded by Dekkera_bruxellensis@Seq_3293.
- alpha-D-galactose 1-phosphate + H+ + UTP => diphosphate + UDP-D-galactose in the cytoplasm. galactose-1-phosphate uridylyltransferase (EC 2.7.7.12), encoded by Dekkera_bruxellensis@Seq_3293.
- UDP-D-galactose => UDP-D-glucose in the cytoplasm. UDPglucose 4-epimerase (reversible) (EC 5.1.3.2, 5.1.3.3), encoded by Dekkera_bruxellensis@Seq_4119.
- UDP-D-glucose => UDP-D-galactose in the cytoplasm. UDPglucose 4-epimerase (EC 5.1.3.2, 5.1.3.3), encoded by Dekkera_bruxellensis@Seq_4119.
- alpha-D-galactose 1-phosphate + UDP-D-glucose => D-glucose 1-phosphate + UDP-D-galactose in the cytoplasm. UDPglucose--hexose-1-phosphate uridylyltransferase (EC 2.7.7.12), encoded by Dekkera_bruxellensis@Seq_3293.
- D-glucose 1-phosphate + H+ + UTP + 2.9728e-06 prot_A0A3F2Y293 => diphosphate + UDP-D-glucose in the cytoplasm. UTP-glucose-1-phosphate uridylyltransferase (No1), encoded by A0A3F2Y293_DEKBR.
- diphosphate + UDP-D-glucose + 4.3745e-05 prot_A0A3F2Y293 => D-glucose 1-phosphate + H+ + UTP in the cytoplasm. UTP-glucose-1-phosphate uridylyltransferase (reversible) (No1), encoded by A0A3F2Y293_DEKBR.
- pmet_r_0534 + 1.8618e-07 prot_A0A3F2XYW0 => ADP + D-glucose 6-phosphate + H+ in the cytoplasm. hexokinase (D-glucose:ATP) (No2), encoded by A0A3F2XYW0_DEKBR.
- 1.8618e-07 prot_A0A3F2Y4Q4 + pmet_r_0534 => ADP + D-glucose 6-phosphate + H+ in the cytoplasm. hexokinase (D-glucose:ATP) (No3), encoded by A0A3F2Y4Q4_DEKBR.
- ATP + D-galactose => ADP + alpha-D-galactose 1-phosphate + H+ in the cytoplasm. galactokinase (EC 2.7.1.6), encoded by Dekkera_bruxellensis@Seq_4659.
- ATP + D-fructose => pmet_r_0533 in the cytoplasm. hexokinase (D-fructose:ATP) (arm), encoded by A0A3F2YAF6_DEKBR or A0A3F2Y4Q4_DEKBR.
- pmet_r_0533 + 3.1222e-08 prot_A0A3F2YAF6 => ADP + D-fructose 6-phosphate + H+ in the cytoplasm. hexokinase (D-fructose:ATP) (No1), encoded by A0A3F2YAF6_DEKBR.
- ATP + D-fructose 6-phosphate => pmet_r_0886 in the cytoplasm. phosphofructokinase (arm), encoded by A0A3F2Y005_DEKBR or A0A3F2XXQ1_DEKBR.
- pmet_r_0886 + 7.7809e-07 prot_A0A3F2Y005 => ADP + D-fructose 1,6-bisphosphate + H+ in the cytoplasm. phosphofructokinase (No1), encoded by A0A3F2Y005_DEKBR.
- pmet_r_0886 + 7.7809e-07 prot_A0A3F2XXQ1 => ADP + D-fructose 1,6-bisphosphate + H+ in the cytoplasm. phosphofructokinase (No2), encoded by A0A3F2XXQ1_DEKBR.
- pmet_r_0533 + 3.1222e-08 prot_A0A3F2Y4Q4 => ADP + D-fructose 6-phosphate + H+ in the cytoplasm. hexokinase (D-fructose:ATP) (No2), encoded by A0A3F2Y4Q4_DEKBR.
- ATP + D-mannose => pmet_r_0535 in the cytoplasm. hexokinase (D-mannose:ATP) (arm), encoded by A0A3F2YAF6_DEKBR or A0A3F2Y4Q4_DEKBR.
- 1.8618e-07 prot_A0A3F2YAF6 + pmet_r_0535 => ADP + D-mannose 6-phosphate + H+ in the cytoplasm. hexokinase (D-mannose:ATP) (No1), encoded by A0A3F2YAF6_DEKBR.
- 1.8618e-07 prot_A0A3F2Y4Q4 + pmet_r_0535 => ADP + D-mannose 6-phosphate + H+ in the cytoplasm. hexokinase (D-mannose:ATP) (No2), encoded by A0A3F2Y4Q4_DEKBR.
- ATP + sedoheptulose 7-phosphate => pmet_r_0887 in the cytoplasm. phosphofructokinase (s7p) (arm), encoded by A0A3F2Y005_DEKBR or A0A3F2XXQ1_DEKBR.
- 7.7809e-07 prot_A0A3F2Y005 + pmet_r_0887 => ADP + H+ + sedoheptulose 1,7-bisphosphate in the cytoplasm. phosphofructokinase (s7p) (No1), encoded by A0A3F2Y005_DEKBR.
- 7.7809e-07 prot_A0A3F2XXQ1 + pmet_r_0887 => ADP + H+ + sedoheptulose 1,7-bisphosphate in the cytoplasm. phosphofructokinase (s7p) (No2), encoded by A0A3F2XXQ1_DEKBR.
- alpha-D-ribose 1-phosphate(2-) => ribose-5-phosphate in the cytoplasm. phosphopentomutase (EC 5.4.2.2, 5.4.2.7), encoded by A0A3F2Y1L3_DEKBR or A0A3F2Y7F2_DEKBR.
- ribose-5-phosphate => alpha-D-ribose 1-phosphate(2-) in the cytoplasm. phosphopentomutase (reversible) (EC 5.4.2.2, 5.4.2.7), encoded by A0A3F2Y1L3_DEKBR or A0A3F2Y7F2_DEKBR.

Subsystem: Galactose metabolism